A KEGG organism pathway
Organism: Desulfosporosinus orientis (Prokaryotes > Bacteria > Clostridia > Desulfosporosinus)
Derived from the reference map by orthology, which does not show that the pathway is active here.

[Reaction sequence 1]
(1) Pyruvate => (S)-2-Acetolactate. (S)-2-Acetolactate + CO2 <=> 2 Pyruvate (R00226, EC 2.2.1.6). Catalysed by acetolactate synthase I/II/III large subunit: Desor_3545, Desor_4027; acetolactate synthase I/III small subunit: Desor_3544, Desor_4026.
(2) (S)-2-Acetolactate <=> 3-Hydroxy-3-methyl-2-oxobutanoic acid (R05071, EC 1.1.1.86). Catalysed by ketol-acid reductoisomerase: Desor_3543.
(3) 3-Hydroxy-3-methyl-2-oxobutanoic acid <=> (R)-2,3-Dihydroxy-3-methylbutanoate. (R)-2,3-Dihydroxy-3-methylbutanoate + NADP+ <=> 3-Hydroxy-3-methyl-2-oxobutanoic acid + NADPH + H+ (R04440, EC 1.1.1.86). Catalysed by ketol-acid reductoisomerase: Desor_3543.
  Alternative to steps 2-3: (S)-2-Acetolactate => (R)-2,3-Dihydroxy-3-methylbutanoate. (R)-2,3-Dihydroxy-3-methylbutanoate + NADP+ <=> (S)-2-Acetolactate + NADPH + H+ (R04439, EC 1.1.1.86). Catalysed by ketol-acid reductoisomerase: Desor_3543.
(4) (R)-2,3-Dihydroxy-3-methylbutanoate => 3-Methyl-2-oxobutanoic acid. (R)-2,3-Dihydroxy-3-methylbutanoate <=> 3-Methyl-2-oxobutanoic acid + H2O (R04441, EC 4.2.1.9). Catalysed by dihydroxy-acid dehydratase: Desor_3561, Desor_3025, Desor_3026.
(5) 3-Methyl-2-oxobutanoic acid => L-Valine. L-Valine + 2-Oxoglutarate <=> 3-Methyl-2-oxobutanoic acid + L-Glutamate (R01214, EC 2.6.1.42). Catalysed by branched-chain amino acid aminotransferase: Desor_3546, Desor_1461.
(6) New starting compound: 2-Oxobutanoate => (S)-2-Aceto-2-hydroxybutanoate. Pyruvate + 2-Oxobutanoate <=> (S)-2-Aceto-2-hydroxybutanoate + CO2 (R08648, EC 2.2.1.6). Catalysed by acetolactate synthase I/II/III large subunit: Desor_3545, Desor_4027; acetolactate synthase I/III small subunit: Desor_3544, Desor_4026.
(7) (S)-2-Aceto-2-hydroxybutanoate <=> (R)-3-Hydroxy-3-methyl-2-oxopentanoate (R05069, EC 1.1.1.86). Catalysed by ketol-acid reductoisomerase: Desor_3543.
(8) (R)-3-Hydroxy-3-methyl-2-oxopentanoate <=> (R)-2,3-Dihydroxy-3-methylpentanoate. (R)-2,3-Dihydroxy-3-methylpentanoate + NADP+ <=> (R)-3-Hydroxy-3-methyl-2-oxopentanoate + NADPH + H+ (R05068, EC 1.1.1.86). Catalysed by ketol-acid reductoisomerase: Desor_3543.
(9) (R)-2,3-Dihydroxy-3-methylpentanoate => (S)-3-Methyl-2-oxopentanoic acid. (R)-2,3-Dihydroxy-3-methylpentanoate <=> (S)-3-Methyl-2-oxopentanoic acid + H2O (R05070, EC 4.2.1.9). Catalysed by dihydroxy-acid dehydratase: Desor_3561, Desor_3025, Desor_3026.
(10) (S)-3-Methyl-2-oxopentanoic acid => L-Isoleucine. L-Isoleucine + 2-Oxoglutarate <=> (S)-3-Methyl-2-oxopentanoic acid + L-Glutamate (R02199, EC 2.6.1.42). Catalysed by branched-chain amino acid aminotransferase: Desor_3546, Desor_1461.

[Reaction sequence 2]
(1) 3-Methyl-2-oxobutanoic acid + Acetyl-CoA => alpha-Isopropylmalate. alpha-Isopropylmalate + CoA <=> Acetyl-CoA + 3-Methyl-2-oxobutanoic acid + H2O (R01213, EC 2.3.3.13). Catalysed by 2-isopropylmalate synthase: Desor_3542, Desor_4570, Desor_5223.
(2) alpha-Isopropylmalate <=> (2R,3S)-3-Isopropylmalate. alpha-Isopropylmalate <=> 2-Isopropylmaleate + H2O (R03968, EC 4.2.1.33). Catalysed by 3-isopropylmalate/(R)-2-methylmalate dehydratase large subunit: Desor_0453, Desor_4762, Desor_3705, Desor_4587; 3-isopropylmalate/(R)-2-methylmalate dehydratase small subunit: Desor_0454, Desor_4761, Desor_3704. Then: (2R,3S)-3-Isopropylmalate <=> 2-Isopropylmaleate + H2O (R04001, EC 4.2.1.33). Catalysed by 3-isopropylmalate/(R)-2-methylmalate dehydratase large subunit: Desor_0453, Desor_4762, Desor_3705, Desor_4587; 3-isopropylmalate/(R)-2-methylmalate dehydratase small subunit: Desor_0454, Desor_4761, Desor_3704.
(3) (2R,3S)-3-Isopropylmalate => 4-Methyl-2-oxopentanoate. (2R,3S)-3-Isopropylmalate + NAD+ <=> (2S)-2-Isopropyl-3-oxosuccinate + NADH + H+ (R04426, EC 1.1.1.85). Catalysed by 3-isopropylmalate dehydrogenase: Desor_3541. Then: 4-Methyl-2-oxopentanoate + CO2 <=> (2S)-2-Isopropyl-3-oxosuccinate (R01652). Non-enzymatic.

[Reaction sequence 3 (genes listed for only part of it)]
(1) Pyruvate => (R)-2-Methylmalate. Reaction R07399. No gene is listed for this step.
(2) (R)-2-Methylmalate => 2-Methylmaleate. (R)-2-Methylmalate <=> 2-Methylmaleate + H2O (R03896, EC 4.2.1.35). Catalysed by 3-isopropylmalate/(R)-2-methylmalate dehydratase large subunit: Desor_0453, Desor_4762, Desor_3705, Desor_4587; 3-isopropylmalate/(R)-2-methylmalate dehydratase small subunit: Desor_0454, Desor_4761, Desor_3704.
(3) 2-Methylmaleate => D-erythro-3-Methylmalate. 2-Methylmaleate + H2O <=> D-erythro-3-Methylmalate (R03898, EC 4.2.1.35). Catalysed by 3-isopropylmalate/(R)-2-methylmalate dehydratase large subunit: Desor_0453, Desor_4762, Desor_3705, Desor_4587; 3-isopropylmalate/(R)-2-methylmalate dehydratase small subunit: Desor_0454, Desor_4761, Desor_3704.
(4) D-erythro-3-Methylmalate => 2-Oxobutanoate. 2-Oxobutanoate + CO2 + NADH + H+ <=> D-erythro-3-Methylmalate + NAD+ (R00994, EC 1.1.1.85). Catalysed by 3-isopropylmalate dehydrogenase: Desor_3541.

[Further reactions]
  L-Threonine => 2-Oxobutanoate. L-Threonine <=> 2-Oxobutanoate + Ammonia (R00996, EC 4.3.1.19). Catalysed by threonine dehydratase: Desor_0602.
  3-Methyl-2-oxobutanoic acid <=> L-Valine. L-Valine + Pyruvate <=> 3-Methyl-2-oxobutanoic acid + L-Alanine (R01215, EC 2.6.1.66). Catalysed by alanine-synthesizing transaminase: Desor_4266.
  3-Methyl-2-oxobutanoic acid => L-Valine. L-Valine + H2O + NAD+ <=> 3-Methyl-2-oxobutanoic acid + Ammonia + NADH + H+ (R01434, EC 1.4.1.9). Catalysed by leucine dehydrogenase: Desor_1054.
  (S)-3-Methyl-2-oxopentanoic acid => L-Isoleucine. L-Isoleucine + NAD+ + H2O <=> (S)-3-Methyl-2-oxopentanoic acid + Ammonia + NADH + H+ (R02196, EC 1.4.1.9). Catalysed by leucine dehydrogenase: Desor_1054.
  L-Leucine <=> 4-Methyl-2-oxopentanoate. L-Leucine + H2O + NAD+ <=> 4-Methyl-2-oxopentanoate + Ammonia + NADH + H+ (R01088, EC 1.4.1.9). Catalysed by leucine dehydrogenase: Desor_1054.
  L-Leucine <=> 4-Methyl-2-oxopentanoate. L-Leucine + 2-Oxoglutarate <=> 4-Methyl-2-oxopentanoate + L-Glutamate (R01090, EC 2.6.1.42). Catalysed by branched-chain amino acid aminotransferase: Desor_3546, Desor_1461.

The pathway described above: Valine, leucine and isoleucine biosynthesis - Desulfosporosinus orientis
KEGG pathway dor00290
Class: Metabolism > Amino acid metabolism

[Modules complete in this genome]
  Valine/isoleucine biosynthesis, pyruvate => valine / 2-oxobutanoate => isoleucine (M00019)
  Isoleucine biosynthesis, threonine => 2-oxobutanoate => isoleucine (M00570)
  Leucine biosynthesis, 2-oxoisovalerate => 2-oxoisocaproate (M00432)
